# Cell wall organisation > hemicellulose > xyloglucan > modification and degradation

Organism: Oropetium thomaeum
Source: MapMan bin assignment (PLAZA 5.0)

Cell wall organisation > hemicellulose > xyloglucan > modification and degradation > xyloglucan O-acetyltransferase (AXY9) (1):
Ot_Chr1_g21738

Cell wall organisation > hemicellulose > xyloglucan > modification and degradation > xyloglucan O-acetyltransferase (AXY4) (3):
Ot_Chr2_gn32050, Ot_Chr2_gn33103, Ot_Chr2_gn32493

Cell wall organisation > hemicellulose > xyloglucan > modification and degradation > 1,2-alpha-fucosidase (1):
Ot_Chr1_gn30768

Cell wall organisation > hemicellulose > xyloglucan > modification and degradation > 1,2-beta-galactosidase (1):
Ot_Chr3_g12953

Cell wall organisation > hemicellulose > xyloglucan > modification and degradation > 1,6-alpha-xylosidase (1):
Ot_Chr3_g07017

Cell wall organisation > hemicellulose > xyloglucan > modification and degradation > xyloglucan endotransglucosylase/hydrolase (3):
Ot_Chr7_g13325, Ot_Chr4_g21313, Ot_Chr1_g22023

Cell wall organisation > hemicellulose > xyloglucan > modification and degradation > alpha-L-fucosidase (FXG) (1):
Ot_Chr2_g06768

Identifier: 21.2.1.2
Parent bin: Cell wall organisation > hemicellulose > xyloglucan
Child terms with annotated genes: Cell wall organisation > hemicellulose > xyloglucan > modification and degradation > xyloglucan O-acetyltransferase (AXY9) (1); Cell wall organisation > hemicellulose > xyloglucan > modification and degradation > xyloglucan O-acetyltransferase (AXY4) (3); Cell wall organisation > hemicellulose > xyloglucan > modification and degradation > 1,2-alpha-fucosidase (1); Cell wall organisation > hemicellulose > xyloglucan > modification and degradation > 1,2-beta-galactosidase (1); Cell wall organisation > hemicellulose > xyloglucan > modification and degradation > 1,6-alpha-xylosidase (1); Cell wall organisation > hemicellulose > xyloglucan > modification and degradation > xyloglucan endotransglucosylase/hydrolase (3); Cell wall organisation > hemicellulose > xyloglucan > modification and degradation > alpha-L-fucosidase (FXG) (1)
